Limonene and pinene degradation in unclassified Saccharopolyspora (metagenomic species pangenome msp_1818)
Subsystem of Gut microbiome atlas model msp_1818, a genome-scale metabolic model of unclassified Saccharopolyspora (metagenomic species pangenome msp_1818). It holds 5 reactions.
The model file names no subsystems; reactions are grouped by the subsystem or pathway that their identifiers have in BiGG, VMH, KEGG or MetaCyc, so a group may be only a fragment of its pathway.

1. Aldehyde:NAD+ oxidoreductase, EC 1.2.1.3
   H2O + NAD + Perillaldehyde => NADH + 2 H+ + Perillic acid  (cytosol)

2. (+)-limonene,NADH:oxygen oxidoreductase, EC 1.14.13.-
   NADH + O2 + H+ + (+)-Limonene => H2O + NAD + Limonene oxide  (cytosol)

3. cis-2-Methyl-5-isopropylhexa-2,5-dienoyl-CoA hydro-lyase, EC 4.2.1.17
   H2O + cis-2-Methyl-5-isopropylhexa-2,5-dienoyl-CoA <=> 3-Hydroxy-2,6-dimethyl-5-methylene-heptanoyl-CoA  (cytosol)

4. trans-2-Methyl-5-isopropylhexa-2,5-dienoyl-CoA hydro-lyase, EC 4.2.1.17
   H2O + trans-2-Methyl-5-isopropylhexa-2,5-dienoyl-CoA <=> 3-Hydroxy-2,6-dimethyl-5-methylene-heptanoyl-CoA  (cytosol)

5. 4-isopropenyl-7-methyloxepan-2-one lactonohydrolase, EC 3.1.1.83
   H2O + (4S,7R)-4-Isopropenyl-7-methyl-2-oxo-oxepanone => (3S)-6-Hydroxy-3-isopropenyl-heptanoate  (cytosol)